NAD(+) biosynthesis in Mycobacterium paraffinicum

Class: Cofactor biosynthesis. Proteins placed by automatic annotation (unreviewed entries).

Sub-pathway: iminoaspartate from L-aspartate (oxidase route)
Step 1 of 1: L-aspartate oxidase (EC 1.4.3.16). Genes: BRW65_18285 (A0A1Q4HS40)
  L-aspartate + O2 = iminosuccinate + H2O2 [RHEA:25876]

Sub-pathway: nicotinate D-ribonucleotide from nicotinate
Step 1 of 1: nicotinate phosphoribosyltransferase (EC 6.3.4.21). Genes: BRW65_12515 (A0A1Q4HUV9)
  5-phospho-alpha-D-ribose 1-diphosphate + nicotinate + ATP + H2O = nicotinate beta-D-ribonucleotide + ADP + phosphate + diphosphate [RHEA:36163]

Sub-pathway: quinolinate from iminoaspartate
Step 1 of 1: quinolinate synthase (EC 2.5.1.72). Genes: nadA (BRW65_18280, A0A1Q4HRR8)
  iminosuccinate + dihydroxyacetone phosphate = quinolinate + phosphate + 2 H2O + H(+) [RHEA:25888]

Sub-pathway: nicotinate D-ribonucleotide from quinolinate
Step 1 of 1: nicotinate-nucleotide diphosphorylase (carboxylating) (EC 2.4.2.19). Genes: BRW65_18290 (A0A1Q4HRW5)
  nicotinate beta-D-ribonucleotide + CO2 + diphosphate = quinolinate + 5-phospho-alpha-D-ribose 1-diphosphate + 2 H(+) [RHEA:12733]

Sub-pathway: deamido-NAD(+) from nicotinate D-ribonucleotide
Step 1 of 1: nicotinate-nucleotide adenylyltransferase (EC 2.7.7.18). Genes: nadD (BRW65_27055, A0A1Q4HFI9)
  nicotinate beta-D-ribonucleotide + ATP + H(+) = deamido-NAD(+) + diphosphate [RHEA:22860]

Sub-pathway: NAD(+) from deamido-NAD(+) (L-Gln route)
Step 1 of 1: NAD(+) synthase (glutamine-hydrolyzing) (EC 6.3.5.1). Genes: nadE (BRW65_27100, A0A1Q4HFX8)
  deamido-NAD(+) + L-glutamine + ATP + H2O = L-glutamate + AMP + diphosphate + NAD(+) + H(+) [RHEA:24384]
